Carbohydrate metabolism > starch metabolism > biosynthesis > ADP-glucose pyrophosphorylase complex > large subunit APL
Marchantia polymorpha, MapMan bin assignment (MapMan store resource 538)

Identifier: 3.2.2.3.1
Parent bin: Carbohydrate metabolism > starch metabolism > biosynthesis > ADP-glucose pyrophosphorylase complex

Genes assigned to this bin (3):
- mapoly0132s0055
- mapoly0101s0020
- mapoly0023s0119
